One subsystem of Roseitalea-porphyridii (paromita98/RECONSTRUCTION-OF-GENOME-SCALE-METABOLIC-MODEL), a genome-scale metabolic model of Roseitalea porphyridii: 32 reactions and 14 genes.

reaction | equation | compartment | EC | gene rule | PMID
L-Glutamate:NAD+ oxidoreductase (deaminating) | H2O + NAD + L-Glutamate <=> H+ + NH3 + NADH + 2-Oxoglutarate | cytosol | 1.4.1.3 | NZ_CP036532_1_810113_811417 | -
(S)-malate:NAD+ oxidoreductase | NAD + L-Malate <=> H+ + NADH + Oxaloacetate | cytosol | 1.1.1.37 | NZ_CP036532_1_59208_60149 | -
acetyl-CoA:oxaloacetate C-acetyltransferase (thioester-hydrolysing) | H2O + Acetyl-CoA + Oxaloacetate => H+ + CoA + Citrate | cytosol | 2.3.3.3, 2.3.3.16, 2.3.3.1, 4.1.3.7 | - | -
citrate hydroxymutase | Citrate <=> Isocitrate | cytosol | 4.2.1.3, 4.2.1.4 | - | -
Isocitrate:NADP+ oxidoreductase (decarboxylating) | NADP + Isocitrate => CO2 + 2-Oxoglutarate + NADPH | cytosol | 1.1.1.42 | NZ_CP036532_1_2137393_2138607 | -
Isocitrate:NADP+ oxidoreductase (decarboxylating) | NADP + Isocitrate <=> H+ + NADPH + Oxalosuccinate | cytosol | 1.1.1.42 | NZ_CP036532_1_2137393_2138607 | -
oxalosuccinate carboxy-lyase (2-oxoglutarate-forming) | H+ + Oxalosuccinate => CO2 + 2-Oxoglutarate | cytosol | 1.1.1.42 | NZ_CP036532_1_2137393_2138607 | -
Isocitrate:NADP+ oxidoreductase | NADP + D-threo-Isocitric acid <=> H+ + NADPH + Oxalosuccinate | cytosol | 1.1.1.42 | NZ_CP036532_1_2137393_2138607 | -
Isocitrate:NADP+ oxidoreductase | NADP + D-erythro-Isocitric acid <=> H+ + NADPH + Oxalosuccinate | cytosol | 1.1.1.42 | NZ_CP036532_1_2137393_2138607 | -
isocitrate hydro-lyase (cis-aconitate-forming) | Isocitrate <=> H2O + cis-Aconitate | cytosol | 4.2.1.3, 4.2.1.4 | - | -
citrate hydro-lyase (cis-aconitate-forming) | Citrate <=> H2O + cis-Aconitate | cytosol | 4.2.1.3, 4.2.1.4 | - | -
isocitrate hydro-lyase (cis-aconitate-forming) | D-threo-Isocitric acid <=> H2O + cis-Aconitate | cytosol | 4.2.1.3, 4.2.1.4 | - | -
isocitrate hydro-lyase (cis-aconitate-forming) | D-erythro-Isocitric acid <=> H2O + cis-Aconitate | cytosol | 4.2.1.3, 4.2.1.4 | - | -
citrate hydroxymutase | Citrate <=> D-threo-Isocitric acid | cytosol | 4.2.1.3, 4.2.1.4 | - | -
Isocitrate:NADP+ oxidoreductase (decarboxylating) | NADP + D-threo-Isocitric acid => CO2 + 2-Oxoglutarate + NADPH | cytosol | 1.1.1.42 | NZ_CP036532_1_2137393_2138607 | -
citrate hydroxymutase | Citrate <=> D-erythro-Isocitric acid | cytosol | 4.2.1.3, 4.2.1.4 | - | -
Isocitrate:NADP+ oxidoreductase (decarboxylating) | NADP + D-erythro-Isocitric acid => CO2 + 2-Oxoglutarate + NADPH | cytosol | 1.1.1.42 | NZ_CP036532_1_2137393_2138607 | -
(3S)-3-carboxy-3-hydroxypropanoyl-CoA glyoxylate-lyase (acetyl-CoA-forming) | Malyl-CoA <=> Glyoxalate + Acetyl-CoA | cytosol | 4.1.3.24 | - | -
L-erythro-3-Methylmalyl-CoA glyoxylate-lyase (propanoyl-CoA-forming) | H+ + Glyoxalate + Propionyl-CoA <=> L-erythro-3-Methylmalyl-CoA | cytosol | 4.1.3.24 | - | -
(R)-Methylmalonyl-CoA CoA-carbonylmutase | L-methylmalonyl-CoA <=> Succinyl-CoA | cytosol | 5.4.99.2 | NZ_CP036532_1_2523863_2521761 | -
Succinate:CoA ligase (ADP-forming) | ATP + CoA + Succinate <=> Phosphate + ADP + Succinyl-CoA | cytosol | 6.2.1.5 | NZ_CP036532_1_60803_61987 and NZ_CP036532_1_62009_62893 | -
(S)-malate hydro-lyase (fumarate-forming) | L-Malate <=> H2O + Fumarate | cytosol | 4.2.1.2 | NZ_CP036532_1_2222464_2224083 or NZ_CP036532_1_480762_482141 | -
fumarate reductase | Fumarate + Menaquinol 8 => Succinate + Menaquinone 8 | cytosol | 1.3.5.1 | NZ_CP036532_1_3395748_3395062 or NZ_CP036532_1_3399577_3397775 | -
fumarate reductase complex (i.e. FRD, involved in anaerobic respiration, repressed in aerobic respiration) | Succinate + Ubiquinone-8 => Fumarate + Ubiquinol-8 | cytosol | 1.3.5.1 | NZ_CP036532_1_3395748_3395062 or NZ_CP036532_1_3399577_3397775 | -
fumarate reductase | Fumarate + 2-Demethylmenaquinol 8 => Succinate + 2-Demethylmenaquinone 8 | cytosol | 1.3.5.1 | NZ_CP036532_1_3395748_3395062 or NZ_CP036532_1_3399577_3397775 | -
Succinic dehydrogenase | Succinate + Ubiquinone-6 => Fumarate + Ubiquinol-6 | cytosol | 1.3.5.1 | NZ_CP036532_1_3395748_3395062 or NZ_CP036532_1_3399577_3397775 | -
succinate dehydrogenase (menaquinol 7:0 proton) | Fumarate [cytosol] + mql7 [extracellular space] <=> Succinate [cytosol] + Menaquinone 7 [extracellular space] | several | 1.3.5.1 | NZ_CP036532_1_3395748_3395062 or NZ_CP036532_1_3399577_3397775 | -
succinate dehydrogenase (methylmenaquinol 7: 0proton) | Fumarate [cytosol] + methymenaquinol 7 [extracellular space] => Succinate [cytosol] + methylmenaquinone 7 [extracellular space] | several | 1.3.5.1 | NZ_CP036532_1_3395748_3395062 or NZ_CP036532_1_3399577_3397775 | -
Propanoyl-CoA:carbon-dioxide ligase (ADP-forming) | ATP + H2CO3 + Propionyl-CoA => Phosphate + H+ + ADP + D-methylmalonyl-CoA | cytosol | 6.4.1.3 | (NZ_CP036532_1_2009816_2008281 or NZ_CP036532_1_2097722_2096217) and NZ_CP036532_1_2064123_2062114 | -
Methylmalonyl-CoA epimerase | L-methylmalonyl-CoA <=> D-methylmalonyl-CoA | cytosol | 5.1.99.1 | NZ_CP036532_1_1512211_1512612 | -
Itaconate:CoA ligase (ADP-forming) | H+ + ATP + CoA + Itaconate <=> Phosphate + ADP + Itaconyl-CoA | cytosol | 6.2.1.5 | NZ_CP036532_1_60803_61987 and NZ_CP036532_1_62009_62893 | -
butanoyl-CoA:carbon-dioxide ligase (ADP-forming) | 4 H+ + ATP + H2CO3 + Butyryl-CoA => Phosphate + ADP + Ethylmalonyl-CoA | cytosol | 6.4.1.3 | (NZ_CP036532_1_2009816_2008281 or NZ_CP036532_1_2097722_2096217) and NZ_CP036532_1_2064123_2062114 | -

Genes: NZ_CP036532_1_810113_811417, NZ_CP036532_1_2137393_2138607, NZ_CP036532_1_59208_60149, NZ_CP036532_1_60803_61987, NZ_CP036532_1_62009_62893, NZ_CP036532_1_2523863_2521761, NZ_CP036532_1_2222464_2224083, NZ_CP036532_1_480762_482141, NZ_CP036532_1_2009816_2008281, NZ_CP036532_1_2097722_2096217, NZ_CP036532_1_2064123_2062114, NZ_CP036532_1_1512211_1512612, NZ_CP036532_1_3395748_3395062, NZ_CP036532_1_3399577_3397775

Subsystem: methylaspartate cycle